Organism: Oryza sativa ssp. japonica
Source: MapMan bin assignment (PLAZA 5.0)

Plastid (19):
- LOC4323966 (uncharacterized LOC4323966)
- LOC4326730 (plastid division protein PDV1)
- LOC4328130 (protein ACCUMULATION AND REPLICATION OF CHLOROPLASTS 6, chloroplastic)
- LOC4331275 (epimerase family protein SDR39U1 homolog, chloroplastic)
- LOC4333567 (cell division protein FtsZ homolog 2-1, chloroplastic)
- LOC4336786 (protein MULTIPLE CHLOROPLAST DIVISION SITE 1)
- LOC4337316 (cell division protein FtsZ homolog 1, chloroplastic)
- LOC4338678 (probable transmembrane GTPase FZO-like, chloroplastic)
- LOC4338932 (cell division protein FtsZ homolog 2-2, chloroplastic)
- LOC4339865 (septum site-determining protein minD homolog, chloroplastic)
- LOC4341130 (plastid division protein PDV1)
- LOC4342296 (plastid division protein PDV2)
- LOC4342588 (protein COFACTOR ASSEMBLY OF COMPLEX C SUBUNIT B CCB3, chloroplastic)
- LOC4344370 (uncharacterized LOC4344370)
- LOC4347814 (protein ACCUMULATION AND REPLICATION OF CHLOROPLASTS 3, chloroplastic)
- LOC4349304 (UDP-N-acetylmuramoyl-L-alanyl-D-glutamate--2,6-diaminopimelate ligase MurE homolog, chloroplastic-like)
- LOC4351665 (dynamin-like protein ARC5)
- LOC4352263 (cell division topological specificity factor homolog, chloroplastic)
- LOC9270881 (plastid division protein CDP1, chloroplastic)

Mitochondrion and peroxisome (13):
LOC4339973, LOC9266461, LOC4335633, LOC4336511, LOC4335794, LOC9267541, LOC4332579, LOC4331408, LOC4333981, LOC4327743, LOC4338647, LOC4325741, LOC9270293

MapMan bin: Cell cycle organisation > organelle division
Identifier: 13.6
Parent bin: Cell cycle organisation
Child terms with annotated genes: Cell cycle organisation > organelle division > plastid division (19); Cell cycle organisation > organelle division > mitochondrion and peroxisome division (13)
